# Pentose phosphate pathway - Eucalyptus grandis (rose gum)
KEGG pathway egr00030
Organism: Eucalyptus grandis (rose gum) (Eukaryotes > Plants > Eudicots > Myrtle family)
The steps and any description are KEGG's general ones. This genome's genes are matched to them by orthology.
Class: Metabolism > Carbohydrate metabolism

The pentose phosphate pathway is a process of glucose turnover that produces NADPH as reducing equivalents and pentoses as essential parts of nucleotides. There are two different phases in the pathway. One is irreversible oxidative phase in which glucose-6P is converted to ribulose-5P by oxidative decarboxylation, and NADPH is generated. The other is reversible non-oxidative phase in which phosphorylated sugars are interconverted to generate xylulose-5P, ribulose-5P, and ribose-5P. Phosphoribosyl pyrophosphate (PRPP) formed from ribose-5P is an activated compound used in the biosynthesis of histidine and purine/pyrimidine nucleotides. This pathway map also shows the Entner-Doudoroff pathway where 6-P-gluconate is dehydrated and then cleaved into pyruvate and glyceraldehyde-3P.

## Pentose phosphate pathway (Pentose phosphate cycle) (module M00004, complete in this genome)
1) beta-D-Glucose 6-phosphate => D-Glucono-1,5-lactone 6-phosphate. beta-D-Glucose 6-phosphate + NADP+ <=> D-Glucono-1,5-lactone 6-phosphate + NADPH + H+ (R02736, EC 1.1.1.363, 1.1.1.49). Catalysed by glucose-6-phosphate 1-dehydrogenase: 104415659, 104456888, 104456597, 104424650, 104419171. Alternatively: beta-D-Glucose 6-phosphate + NAD+ <=> D-Glucono-1,5-lactone 6-phosphate + NADH + H+ (R10907, EC 1.1.1.363). Catalysed by glucose-6-phosphate 1-dehydrogenase: 104415659, 104456888, 104456597, 104424650, 104419171.
2) D-Glucono-1,5-lactone 6-phosphate => 6-Phospho-D-gluconate. D-Glucono-1,5-lactone 6-phosphate + H2O <=> 6-Phospho-D-gluconate (R02035, EC 3.1.1.31). Catalysed by 6-phosphogluconolactonase: 104437462, 104433369, 104424538, 104453882, 104424233.
3) 6-Phospho-D-gluconate => D-Ribulose 5-phosphate. 6-Phospho-D-gluconate + NADP+ <=> D-Ribulose 5-phosphate + CO2 + NADPH + H+ (R01528, EC 1.1.1.44). Catalysed by 6-phosphogluconate dehydrogenase: 104443108, 104419470. Alternatively: 6-Phospho-D-gluconate + NAD+ <=> D-Ribulose 5-phosphate + CO2 + NADH + H+ (R10221, EC 1.1.1.343). Catalysed by 6-phosphogluconate dehydrogenase: 104443108, 104419470.
4) D-Ribulose 5-phosphate <=> D-Xylulose 5-phosphate (R01529, EC 5.1.3.1). Catalysed by ribulose-phosphate 3-epimerase: 104420003, 104425987, 104419149.
5) From the product of step 3: D-Ribulose 5-phosphate <=> D-Ribose 5-phosphate. D-Ribose 5-phosphate <=> D-Ribulose 5-phosphate (R01056, EC 5.3.1.6). Catalysed by ribose 5-phosphate isomerase A: 104432508, 104453734, 104441239.
6) D-Ribose 5-phosphate + D-Xylulose 5-phosphate <=> Sedoheptulose 7-phosphate + D-Glyceraldehyde 3-phosphate. Sedoheptulose 7-phosphate + D-Glyceraldehyde 3-phosphate <=> D-Ribose 5-phosphate + D-Xylulose 5-phosphate (R01641, EC 2.2.1.1). Catalysed by transketolase: 104421781, 104442251, 104442252.
7) Sedoheptulose 7-phosphate + D-Glyceraldehyde 3-phosphate <=> D-Erythrose 4-phosphate + D-Fructose 6-phosphate (R08575, EC 2.2.1.2). Catalysed by transaldolase: 104453564, 104441884.
8) D-Erythrose 4-phosphate + D-Xylulose 5-phosphate <=> D-Fructose 6-phosphate + D-Glyceraldehyde 3-phosphate. D-Fructose 6-phosphate + D-Glyceraldehyde 3-phosphate <=> D-Erythrose 4-phosphate + D-Xylulose 5-phosphate (R01067, EC 2.2.1.1). Catalysed by transketolase: 104421781, 104442251, 104442252.
9) D-Fructose 6-phosphate <=> alpha-D-Glucose 6-phosphate. alpha-D-Glucose 6-phosphate <=> D-Fructose 6-phosphate (R13199, EC 5.3.1.9). Catalysed by glucose-6-phosphate isomerase: 104449168, 104448748.
10) alpha-D-Glucose 6-phosphate <=> beta-D-Glucose 6-phosphate (R02739, EC 5.3.1.9). Catalysed by glucose-6-phosphate isomerase: 104449168, 104448748.

## Further reactions
- D-Fructose 6-phosphate => D-Fructose 1,6-bisphosphate. ATP + D-Fructose 6-phosphate <=> ADP + D-Fructose 1,6-bisphosphate (R00756, EC 2.7.1.11). Catalysed by 6-phosphofructokinase 1: 104449962, 104437807, 104436270, 104436541, 104440310, 104441179, 104418330.
- D-Fructose 1,6-bisphosphate <=> D-Glyceraldehyde 3-phosphate. D-Fructose 1,6-bisphosphate <=> Glycerone phosphate + D-Glyceraldehyde 3-phosphate (R01068, EC 4.1.2.13). Catalysed by fructose-bisphosphate aldolase, class I: 104456250, 104438376, 104434011, 104433167, 104449094, 104425668, 104453379, 104418880, 120286975, 120286981, 120286985, 120286990, 120294513.
- D-Ribose 5-phosphate <=> 5-Phospho-alpha-D-ribose 1-diphosphate. ATP + D-Ribose 5-phosphate <=> AMP + 5-Phospho-alpha-D-ribose 1-diphosphate (R01049, EC 2.7.6.1). Catalysed by ribose-phosphate pyrophosphokinase: 104444513.
- D-Glyceraldehyde 3-phosphate => 3-Phospho-D-glycerate. D-Glyceraldehyde 3-phosphate + NADP+ + H2O <=> 3-Phospho-D-glycerate + NADPH + H+ (R01058, EC 1.2.1.9). Catalysed by glyceraldehyde-3-phosphate dehydrogenase (NADP+): 104437556, 104437139.
- D-Fructose 6-phosphate <=> D-Fructose 1,6-bisphosphate. Diphosphate + D-Fructose 6-phosphate <=> Orthophosphate + D-Fructose 1,6-bisphosphate (R00764, EC 2.7.1.90). Catalysed by diphosphate-dependent phosphofructokinase: 104450354, 104445673, 104448966, 104424735.
- D-Fructose 1,6-bisphosphate => D-Fructose 6-phosphate. D-Fructose 1,6-bisphosphate + H2O <=> D-Fructose 6-phosphate + Orthophosphate (R00762, EC 3.1.3.11). Catalysed by fructose-1,6-bisphosphatase I: 104433100, 104433102, 104449602, 104419879.
- alpha-D-Glucose 6-phosphate <=> beta-D-Fructose 6-phosphate (R02740, EC 5.3.1.9). Catalysed by glucose-6-phosphate isomerase: 104449168, 104448748.
- D-Gluconic acid => 6-Phospho-D-gluconate. ATP + D-Gluconic acid <=> ADP + 6-Phospho-D-gluconate (R01737, EC 2.7.1.12). Catalysed by gluconokinase: 104426677.
- D-Ribose <=> D-Ribose 5-phosphate. ATP + D-Ribose <=> ADP + D-Ribose 5-phosphate (R01051, EC 2.7.1.15). Catalysed by ribokinase: 104450056.
- alpha-D-Ribose 1-phosphate <=> D-Ribose 5-phosphate (R01057, EC 5.4.2.2). Catalysed by phosphoglucomutase: 104433225, 104453687, 104424364, 120296350.
- Deoxyribose <=> 2-Deoxy-D-ribose 5-phosphate. 2-Deoxy-D-ribose 5-phosphate + ADP <=> Deoxyribose + ATP (R02750, EC 2.7.1.15). Catalysed by ribokinase: 104450056.

## Compounds on the reference map, across all species
Pyruvate; D-Glucose; D-Fructose 6-phosphate; D-Ribose 5-phosphate; D-Glyceraldehyde 3-phosphate; 5-Phospho-alpha-D-ribose 1-diphosphate; D-Ribose; 3-Phospho-D-glycerate; D-Glucono-1,5-lactone; D-Ribulose 5-phosphate; 2-Dehydro-3-deoxy-D-gluconate; beta-D-Glucose; D-Xylulose 5-phosphate; D-Gluconic acid; D-Glycerate; D-Erythrose 4-phosphate; 6-Phospho-D-gluconate; D-Fructose 1,6-bisphosphate; D-Glyceraldehyde; alpha-D-Ribose 1-phosphate; 2-Phospho-D-glycerate; alpha-D-Glucose 6-phosphate; 2-Deoxy-D-ribose 1-phosphate; 2-Deoxy-D-ribose 5-phosphate; D-Ribose 1,5-bisphosphate; beta-D-Glucose 6-phosphate; D-Ribulose 1,5-bisphosphate; 6-Phospho-2-dehydro-D-gluconate; D-Glucono-1,5-lactone 6-phosphate; Deoxyribose; Sedoheptulose; 2-Amino-2-deoxy-D-gluconate; 2-Dehydro-3-deoxy-6-phospho-D-gluconate; Sedoheptulose 7-phosphate; D-arabino-Hex-3-ulose 6-phosphate; 2-Keto-D-gluconic acid; D-Glucosaminate-6-phosphate

## Modules complete in this genome
- Pentose phosphate pathway (Pentose phosphate cycle) (M00004)
- PRPP biosynthesis, ribose-5P => PRPP (M00005)
- Pentose phosphate pathway, oxidative phase, glucose-6P => ribulose-5P (M00006)
- Pentose phosphate pathway, non-oxidative phase, fructose-6P => ribose-5P (M00007)

## Related pathways
- Glycolysis / Gluconeogenesis; Pentose and glucuronate interconversions; Galactose metabolism; Purine metabolism; Pyrimidine metabolism; Histidine metabolism; Glyoxylate and dicarboxylate metabolism; Vitamin B6 metabolism
